Peptidoglycan biosynthesis - Microbacterium foliorum
KEGG pathway mfol00550
Organism: Microbacterium foliorum (Prokaryotes > Bacteria > Actinomycetota > Microbacterium)
Derived from the reference map by orthology, which does not show that the pathway is active here.
Class: Metabolism > Glycan biosynthesis and metabolism

Peptidoglycan is a macromolecule made of long aminosugar strands cross-linked by short peptides. It forms the cell wall in bacteria surrounding the cytoplasmic membrane. The glycan strands are typically comprised of repeating N-acetylglucosamine (GlcNAc) and N-acetylmuramic acid (MurNAc) disaccharides. Each MurNAc is linked to a peptide of three to five amino acid residues. Disaccharide subunits are first assembled on the cytoplasmic side of the bacterial membrane on a polyisoprenoid anchor (lipid I and II). Polymerization of disaccharide subunits by transglycosylases and cross-linking of glycan strands by transpeptidases occur on the other side of the membrane. Bacterial cell wall biosynthesis inhibitors form a major class of antibiotics.

[Reactions]
  UDP-N-acetyl-alpha-D-glucosamine => UDP-N-acetyl-3-(1-carboxyvinyl)-D-glucosamine. Phosphoenolpyruvate + UDP-N-acetyl-alpha-D-glucosamine <=> UDP-N-acetyl-3-(1-carboxyvinyl)-D-glucosamine + Orthophosphate (R00660, EC 2.5.1.7). Catalysed by UDP-N-acetylglucosamine 1-carboxyvinyltransferase: murA (DXT68_07420).
  UDP-N-acetyl-3-(1-carboxyvinyl)-D-glucosamine => UDP-N-acetylmuramate. UDP-N-acetylmuramate + NAD+ <=> UDP-N-acetyl-3-(1-carboxyvinyl)-D-glucosamine + NADH + H+ (R03191, EC 1.3.1.98). Catalysed by UDP-N-acetylmuramate dehydrogenase: DXT68_13060.
  UDP-N-acetylmuramate => UDP-N-acetylmuramoyl-L-alanine. ATP + UDP-N-acetylmuramate + L-Alanine <=> ADP + Orthophosphate + UDP-N-acetylmuramoyl-L-alanine (R03193, EC 6.3.2.8). Catalysed by UDP-N-acetylmuramate--alanine ligase: murC (DXT68_10510).
  UDP-N-acetylmuramoyl-L-alanine => UDP-N-acetylmuramoyl-L-alanyl-D-glutamate. ATP + UDP-N-acetylmuramoyl-L-alanine + D-Glutamate <=> ADP + Orthophosphate + UDP-N-acetylmuramoyl-L-alanyl-D-glutamate (R02783, EC 6.3.2.9). Catalysed by UDP-N-acetylmuramoylalanine--D-glutamate ligase: DXT68_10525.
  UDP-N-acetylmuramoyl-L-alanyl-gamma-D-glutamyl-L-lysine + D-Alanyl-D-alanine => UDPMurNAc(oyl-L-Ala-D-gamma-Glu-L-Lys-D-Ala-D-Ala). ATP + UDP-N-acetylmuramoyl-L-alanyl-gamma-D-glutamyl-L-lysine + D-Alanyl-D-alanine <=> ADP + Orthophosphate + UDPMurNAc(oyl-L-Ala-D-gamma-Glu-L-Lys-D-Ala-D-Ala) (R04573, EC 6.3.2.10). Catalysed by UDP-N-acetylmuramoyl-tripeptide--D-alanyl-D-alanine ligase: murF (DXT68_10535).
  UDPMurNAc(oyl-L-Ala-D-gamma-Glu-L-Lys-D-Ala-D-Ala) + di-trans,poly-cis-Undecaprenyl phosphate => MurAc(oyl-L-Ala-D-gamma-Glu-L-Lys-D-Ala-D-Ala)-diphospho-undecaprenol. UDPMurNAc(oyl-L-Ala-D-gamma-Glu-L-Lys-D-Ala-D-Ala) + di-trans,poly-cis-Undecaprenyl phosphate <=> UMP + MurAc(oyl-L-Ala-D-gamma-Glu-L-Lys-D-Ala-D-Ala)-diphospho-undecaprenol (R05629, EC 2.7.8.13). Catalysed by phospho-N-acetylmuramoyl-pentapeptide-transferase: DXT68_10530.
  MurAc(oyl-L-Ala-D-gamma-Glu-L-Lys-D-Ala-D-Ala)-diphospho-undecaprenol => Undecaprenyl-diphospho-N-acetylmuramoyl-(N-acetylglucosamine)-L-alanyl-gamma-D-glutamyl-L-lysyl-D-alanyl-D-alanine. MurAc(oyl-L-Ala-D-gamma-Glu-L-Lys-D-Ala-D-Ala)-diphospho-undecaprenol + UDP-N-acetyl-alpha-D-glucosamine <=> Undecaprenyl-diphospho-N-acetylmuramoyl-(N-acetylglucosamine)-L-alanyl-gamma-D-glutamyl-L-lysyl-D-alanyl-D-alanine + UDP (R05662, EC 2.4.1.227). Catalysed by UDP-N-acetylglucosamine--N-acetylmuramyl-(pentapeptide) pyrophosphoryl-undecaprenol N-acetylglucosamine transferase: DXT68_10515.
  UDP-N-acetylmuramoyl-L-alanyl-D-glutamate => UDP-N-acetylmuramoyl-L-alanyl-gamma-D-glutamyl-meso-2,6-diaminopimelate. ATP + UDP-N-acetylmuramoyl-L-alanyl-D-glutamate + meso-2,6-Diaminoheptanedioate <=> ADP + Orthophosphate + UDP-N-acetylmuramoyl-L-alanyl-gamma-D-glutamyl-meso-2,6-diaminopimelate (R02788, EC 6.3.2.13). Catalysed by UDP-N-acetylmuramoyl-L-alanyl-D-glutamate--2,6-diaminopimelate ligase: DXT68_06720.
  UDP-N-acetylmuramoyl-L-alanyl-gamma-D-glutamyl-meso-2,6-diaminopimelate + D-Alanyl-D-alanine => UDP-N-acetylmuramoyl-L-alanyl-D-glutamyl-6-carboxy-L-lysyl-D-alanyl-D-alanine. ATP + UDP-N-acetylmuramoyl-L-alanyl-gamma-D-glutamyl-meso-2,6-diaminopimelate + D-Alanyl-D-alanine <=> ADP + Orthophosphate + UDP-N-acetylmuramoyl-L-alanyl-D-glutamyl-6-carboxy-L-lysyl-D-alanyl-D-alanine (R04617, EC 6.3.2.10). Catalysed by UDP-N-acetylmuramoyl-tripeptide--D-alanyl-D-alanine ligase: murF.
  UDP-N-acetylmuramoyl-L-alanyl-D-glutamyl-6-carboxy-L-lysyl-D-alanyl-D-alanine + di-trans,poly-cis-Undecaprenyl phosphate => Undecaprenyl-diphospho-N-acetylmuramoyl-L-alanyl-D-glutamyl-meso-2,6-diaminopimeloyl-D-alanyl-D-alanine. UDP-N-acetylmuramoyl-L-alanyl-D-glutamyl-6-carboxy-L-lysyl-D-alanyl-D-alanine + di-trans,poly-cis-Undecaprenyl phosphate <=> UMP + Undecaprenyl-diphospho-N-acetylmuramoyl-L-alanyl-D-glutamyl-meso-2,6-diaminopimeloyl-D-alanyl-D-alanine (R05630, EC 2.7.8.13). Catalysed by phospho-N-acetylmuramoyl-pentapeptide-transferase: DXT68_10530.
  Undecaprenyl-diphospho-N-acetylmuramoyl-L-alanyl-D-glutamyl-meso-2,6-diaminopimeloyl-D-alanyl-D-alanine => Undecaprenyl-diphospho-N-acetylmuramoyl-(N-acetylglucosamine)-L-alanyl-D-glutamyl-meso-2,6-diaminopimeloyl-D-alanyl-D-alanine. Undecaprenyl-diphospho-N-acetylmuramoyl-L-alanyl-D-glutamyl-meso-2,6-diaminopimeloyl-D-alanyl-D-alanine + UDP-N-acetyl-alpha-D-glucosamine <=> Undecaprenyl-diphospho-N-acetylmuramoyl-(N-acetylglucosamine)-L-alanyl-D-glutamyl-meso-2,6-diaminopimeloyl-D-alanyl-D-alanine + UDP (R05032, EC 2.4.1.227). Catalysed by UDP-N-acetylglucosamine--N-acetylmuramyl-(pentapeptide) pyrophosphoryl-undecaprenol N-acetylglucosamine transferase: DXT68_10515.
  UDP-N-acetyl-3-(1-carboxyvinyl)-D-glucosamine => UDP-N-acetylmuramate. UDP-N-acetylmuramate + NADP+ <=> UDP-N-acetyl-3-(1-carboxyvinyl)-D-glucosamine + NADPH + H+ (R03192, EC 1.3.1.98). Catalysed by UDP-N-acetylmuramate dehydrogenase: DXT68_13060.
  D-Alanine <=> D-Alanyl-D-alanine. ATP + 2 D-Alanine <=> ADP + Orthophosphate + D-Alanyl-D-alanine (R01150, EC 6.3.2.4). Catalysed by D-alanine-D-alanine ligase: DXT68_07435.
  trans,trans-Farnesyl diphosphate => di-trans,poly-cis-Undecaprenyl diphosphate. trans,trans-Farnesyl diphosphate + 8 Isopentenyl diphosphate <=> di-trans,poly-cis-Undecaprenyl diphosphate + 8 Diphosphate (R06447, EC 2.5.1.31). Catalysed by undecaprenyl diphosphate synthase: DXT68_09685.
  di-trans,poly-cis-Undecaprenyl diphosphate => di-trans,poly-cis-Undecaprenyl phosphate. di-trans,poly-cis-Undecaprenyl diphosphate + H2O <=> di-trans,poly-cis-Undecaprenyl phosphate + Orthophosphate (R05627, EC 3.6.1.27). Catalysed by undecaprenyl-diphosphatase: DXT68_08115.

[Other genes on the map]
  DXT68_10540: penicillin-binding protein 2 [K03587; EC 3.4.16.4]
  DXT68_00135: penicillin-binding protein 2 [K05364]
  DXT68_09910: D-alanyl-D-alanine carboxypeptidase [K07258; EC 3.4.16.4]
  DXT68_15205: D-alanyl-D-alanine carboxypeptidase [K07258; EC 3.4.16.4]
  DXT68_02305: D-alanyl-D-alanine carboxypeptidase family protein [K07260; EC 3.4.17.14]
  DXT68_01615: peptidase M15 [K07260; EC 3.4.17.14]

[Compounds on the reference map, across all species]
UDP-N-acetyl-alpha-D-glucosamine; D-Alanine; trans,trans-Farnesyl diphosphate; UDP-N-acetylmuramoyl-L-alanyl-D-glutamate; D-Alanyl-D-alanine; UDP-N-acetylmuramate; UDP-N-acetylmuramoyl-L-alanine; di-trans,poly-cis-Undecaprenyl diphosphate; UDP-N-acetyl-3-(1-carboxyvinyl)-D-glucosamine; UDPMurNAc(oyl-L-Ala-D-gamma-Glu-L-Lys-D-Ala-D-Ala); MurAc(oyl-L-Ala-D-gamma-Glu-L-Lys-D-Ala-D-Ala)-diphospho-undecaprenol; UDP-N-acetylmuramoyl-L-alanyl-gamma-D-glutamyl-meso-2,6-diaminopimelate; UDP-N-acetylmuramoyl-L-alanyl-D-glutamyl-6-carboxy-L-lysyl-D-alanyl-D-alanine; UDP-N-acetylmuramoyl-L-alanyl-gamma-D-glutamyl-L-lysine; Undecaprenyl-diphospho-N-acetylmuramoyl-(N-acetylglucosamine)-L-alanyl-gamma-D-glutamyl-L-lysyl-D-alanyl-D-alanine; Undecaprenyl-diphospho-N-acetylmuramoyl-(N-acetylglucosamine)-L-alanyl-D-isoglutaminyl-L-lysyl-D-alanyl-D-alanine; Undecaprenyl-diphospho-N-acetylmuramoyl-(N-acetylglucosamine)-L-alanyl-D-isoglutaminyl-L-lysyl-(glycyl)5-D-alanyl-D-alanine; Crosslinked peptidoglycan; Undecaprenyl-diphospho-N-acetylmuramoyl-L-alanyl-D-glutamyl-meso-2,6-diaminopimeloyl-D-alanyl-D-alanine; Undecaprenyl-diphospho-N-acetylmuramoyl-(N-acetylglucosamine)-L-alanyl-D-glutamyl-meso-2,6-diaminopimeloyl-D-alanyl-D-alanine; Undecaprenyl-diphospho-N-acetylmuramoyl-(N-acetylglucosamine)-L-alanyl-D-isoglutaminyl-L-lysyl-(glycyl)-D-alanyl-D-alanine; Undecaprenyl-diphospho-N-acetylmuramoyl-(N-acetylglucosamine)-L-alanyl-D-isoglutaminyl-L-lysyl-(glycyl)3-D-alanyl-D-alanine; Undecaprenyl-diphospho-N-acetylmuramoyl-(N-acetylglucosamine)-L-alanyl-gamma-D-glutamyl-L-lysyl-(L-alanyl-L-alanyl)-D-alanyl-D-alanine; Undecaprenyl-diphospho-N-acetylmuramoyl-(N-acetylglucosamine)-L-alanyl-gamma-D-glutamyl-L-lysyl-(L-alanyl)-D-alanyl-D-alanine; di-trans,poly-cis-Undecaprenyl phosphate; di-trans,poly-cis-Undecaprenol; UDP-N-acetyl-alpha-D-muramoyl-L-alanyl-L-glutamate

[Related pathways]
  D-Amino acid metabolism; Amino sugar and nucleotide sugar metabolism; Terpenoid backbone biosynthesis
